# O-Antigen repeat unit biosynthesis - Microbacterium azadirachtae
KEGG pathway maza00542
Organism: Microbacterium azadirachtae (Prokaryotes > Bacteria > Actinomycetota > Microbacterium)
Genes are placed on KEGG's reference pathway by orthology. The organism may not use every step.
Class: Metabolism > Glycan biosynthesis and metabolism

## Genes
* NFX31_10850: undecaprenyl/decaprenyl-phosphate alpha-N-acetylglucosaminyl 1-phosphate transferase [K02851; EC 2.7.8.33, 2.7.8.35]
